A KEGG organism pathway
Organism: Vigna radiata (mung bean) (Eukaryotes > Plants > Eudicots > Pea family)
Genes are placed on KEGG's reference pathway by orthology. The organism may not use every step.

## Interactions and regulation (reference wiring, genes placed by orthology)
106768566 [PEX1] is linked to 106757877 [PEX6] (relation type not given).
106775972 [PEX7] is linked to 106762006 [PEX5] (relation type not given).
106762006 [PEX5] is linked to 106762363 [PEX14]/106768536 [PEX14] (relation type not given).
106752892 [PEX13]/106754562 [PEX13] is linked to 106762363 [PEX14]/106768536 [PEX14] (relation type not given).

## Genes
106779367: peroxisome biogenesis protein 16 [K13335]
106763575: peroxisome biogenesis protein 3-2 [K13336]
106769230: peroxisome biogenesis protein 19-2 [K13337]
106768566: peroxisome biogenesis protein 1 isoform X2 [K13338; EC 3.6.4.-]
106757877: peroxisome biogenesis protein 6 isoform X1 [K13339; EC 3.6.4.-]
106775972: peroxisome biogenesis protein 7 [K13341]
106762006: peroxisome biogenesis protein 5 [K13342]
106762363: peroxisomal membrane protein PEX14 isoform X1 [K13343]
106768536: peroxisomal membrane protein PEX14 isoform X1 [K13343]
106752892: peroxisomal membrane protein 13 [K13344]
106754562: peroxisomal membrane protein 13 isoform X1 [K13344]
106754163: peroxisome biogenesis protein 12 [K13345]
106764032: peroxisome biogenesis factor 10 isoform X1 [K13346; EC 2.3.2.27]
106772954: peroxisome biogenesis protein 2 isoform X1 [K06664; EC 2.3.2.27, 2.3.2.36]
106769826: peroxisomal membrane protein PMP22 [K13347]
106771223: protein sym-1-like [K13347]
106775359: peroxisomal membrane protein PMP22 [K13347]
106754176: peroxisomal membrane protein 2 isoform X1 [K13348]
106756397: protein Mpv17 isoform X3 [K13348]
106758838: PXMP2/4 family protein 4 [K13348]
106759375: PXMP2/4 family protein 4-like [K13348]
106762903: uncharacterized protein LOC106762903 [K13348]
106764003: PXMP2/4 family protein 2 isoform X3 [K13348]
106771414: PXMP2/4 family protein 4 [K13348]
106779102: protein Mpv17 [K13348]
106752517: peroxisomal nicotinamide adenine dinucleotide carrier isoform X1 [K13354]
106757091: peroxisomal nicotinamide adenine dinucleotide carrier [K13354]
106777583: peroxisomal adenine nucleotide carrier 1 [K13354]
106780409: peroxisomal adenine nucleotide carrier 1 [K13354]
106765165: 2-hydroxyacyl-CoA lyase [K12261; EC 4.1.2.63]
106766985: phytanoyl-CoA dioxygenase [K00477; EC 1.14.11.18]
106755129: acyl-coenzyme [K00232; EC 1.3.3.6]
106768333: peroxisomal acyl-coenzyme [K00232; EC 1.3.3.6]
106768402: acyl-coenzyme [K00232; EC 1.3.3.6]
106774338: acyl-coenzyme [K00232; EC 1.3.3.6]
106777896: peroxisomal acyl-coenzyme [K00232; EC 1.3.3.6]
106778508: acyl-coenzyme [K00232; EC 1.3.3.6]
106780644: acyl-coenzyme [K00232; EC 1.3.3.6]
106772635: 3-ketoacyl-CoA thiolase 2, peroxisomal [K07513; EC 2.3.1.16]
106755217: peroxisomal 2,4-dienoyl-CoA reductase [K13237; EC 1.3.1.124]
106771188: delta(3,5)-Delta(2,4)-dienoyl-CoA isomerase, peroxisomal [K12663; EC 5.3.3.21]
106756199: ABC transporter
family: member 1 [K25819; EC 7.6.2.4]
(ALD),: peroxisomal ABC transporter [EC:7.6.2.4]
106768245: ABC transporter
106754589: probable acyl-activating enzyme 16, chloroplastic [K01897; EC 6.2.1.3]
106756561: long chain acyl-CoA synthetase 2 isoform X1 [K01897; EC 6.2.1.3]
106761337: long chain acyl-CoA synthetase 9, chloroplastic [K01897; EC 6.2.1.3]
106764867: long chain acyl-CoA synthetase 9, chloroplastic isoform X1 [K01897; EC 6.2.1.3]
106768318: long chain acyl-CoA synthetase 4 [K01897; EC 6.2.1.3]
106772483: long chain acyl-CoA synthetase 1 [K01897; EC 6.2.1.3]
106776334: long chain acyl-CoA synthetase 2 [K01897; EC 6.2.1.3]
106777688: long chain acyl-CoA synthetase 4 [K01897; EC 6.2.1.3]
106778300: probable acyl-activating enzyme 16, chloroplastic isoform X1 [K01897; EC 6.2.1.3]
106779941: long chain acyl-CoA synthetase 8-like [K01897; EC 6.2.1.3]
106779982: long chain acyl-CoA synthetase 8 [K01897; EC 6.2.1.3]
106780411: long chain acyl-CoA synthetase 6, peroxisomal [K01897; EC 6.2.1.3]
106757686: nudix hydrolase 19, chloroplastic isoform X1 [K03426; EC 3.6.1.22]
106769400: nudix hydrolase 19, chloroplastic [K03426; EC 3.6.1.22]
106775986: malonyl-CoA decarboxylase, mitochondrial [K01578; EC 4.1.1.9]
106755648: fatty acyl-CoA reductase 3 [K13356; EC 1.2.1.84]
106755801: fatty acyl-CoA reductase 1 [K13356; EC 1.2.1.84]
106758926: fatty acyl-CoA reductase 3 [K13356; EC 1.2.1.84]
106759419: fatty acyl-CoA reductase 3 [K13356; EC 1.2.1.84]
106771543: fatty acyl-CoA reductase 2 [K13356; EC 1.2.1.84]
106779802: alcohol-forming fatty acyl-CoA reductase-like [K13356; EC 1.2.1.84]
106779811: fatty acyl-CoA reductase 3-like [K13356; EC 1.2.1.84]
106779834: alcohol-forming fatty acyl-CoA reductase-like [K13356; EC 1.2.1.84]
106774416: mevalonate kinase isoform X1 [K00869; EC 2.7.1.36]
106753041: serine--glyoxylate aminotransferase [K00830; EC 2.6.1.44, 2.6.1.45, 2.6.1.51]
106760787: isocitrate dehydrogenase [NADP] isoform X1 [K00031; EC 1.1.1.42]
106765092: isocitrate dehydrogenase [NADP] [K00031; EC 1.1.1.42]
106774537: isocitrate dehydrogenase [NADP] isoform X1 [K00031; EC 1.1.1.42]
106759764: probable sarcosine oxidase [K00306; EC 1.5.3.1, 1.5.3.7]
106753954: hydroxymethylglutaryl-CoA lyase, mitochondrial isoform X1 [K01640; EC 4.1.3.4]
106763107: hydroxymethylglutaryl-CoA lyase, mitochondrial isoform X1 [K01640; EC 4.1.3.4]
106768851: hydroxymethylglutaryl-CoA lyase, mitochondrial [K01640; EC 4.1.3.4]
106762192: peroxisomal (S)-2-hydroxy-acid oxidase GLO1 [K11517; EC 1.1.3.15]
106769099: peroxisomal (S)-2-hydroxy-acid oxidase GLO1 isoform X1 [K11517; EC 1.1.3.15]
106762083: catalase [K03781; EC 1.11.1.6]
106764998: catalase-3 [K03781; EC 1.11.1.6]
106756410: superoxide dismutase [Cu-Zn], chloroplastic [K04565; EC 1.15.1.1]
106758559: superoxide dismutase [Cu-Zn], chloroplastic [K04565; EC 1.15.1.1]
106764186: superoxide dismutase [Cu-Zn] 2 isoform X1 [K04565; EC 1.15.1.1]
106775777: superoxide dismutase [Cu-Zn] [K04565; EC 1.15.1.1]
106752768: superoxide dismutase [Mn], mitochondrial [K04564; EC 1.15.1.1]
106770847: superoxide dismutase [Fe], chloroplastic [K04564; EC 1.15.1.1]
106770881: superoxide dismutase [Fe], chloroplastic [K04564; EC 1.15.1.1]
106775087: superoxide dismutase [Fe] 3, chloroplastic isoform X1 [K04564; EC 1.15.1.1]
106759191: xanthine dehydrogenase 1 isoform X1 [K00106; EC 1.17.1.4, 1.17.3.2]
106767212: tropinone reductase-like 3 [K11147; EC 1.1.-.-]
106775931: tropinone reductase-like 3 isoform X1 [K11147; EC 1.1.-.-]

The pathway described above: Peroxisome - Vigna radiata (mung bean)
KEGG pathway vra04146
Class: Cellular Processes > Transport and catabolism
